Organism: Oryza punctata

Inferred computationally, by protein orthology, from the curated rice pathway; names of forms and residue numbers follow that pathway's proteins.

Steps in order:

(1) GA12+O2+alpha-ketoglutarate->GA15+CO2+succinate
GA12 + O2 + 2OG → GA15 + CO2 + SUCCA
Takes place in: cytosol
Where:
  GA12 = gibberellin A12
  2OG = 2-oxoglutarate(2-)
  GA15 = gibberellin A15 (diacid form)
  SUCCA = succinate(2-)
Followed by: step 2

(2) GA15+alpha-ketoglutarate+O2->GA24+succinate+CO2+H2O
GA15 + 2OG + O2 → GA24 + SUCCA + CO2 + H2O
Takes place in: cytosol
Enzyme or catalyst: gibberellin 20-oxidase, 2-oxoglutarate-dependent dioxygenase activity (EC 1.14.11)
Where:
  GA24 = gibberellin A24
  gibberellin 20-oxidase = any of OPUNC07G00230, OPUNC01G05580
Followed by: step 4, step 3

(3) GA24+O2+alpha-ketoglutarate->GA9+CO2+succinate
GA24 + O2 + 2OG → GA9 + CO2 + SUCCA
Takes place in: cytosol
Where:
  GA9 = gibberellin A9

(4) GA24+O2+alpha-ketoglutarate->GA25+CO2+succinate
GA24 + O2 + 2OG → GA25 + CO2 + SUCCA
Takes place in: cytosol
Where:
  GA25 = gibberellin A25

Participating genes (2): OPUNC01G05580, OPUNC07G00230

Name of the pathway: Gibberellin biosynthesis I (non C-3, non C-13 hydroxylation)
Plant Reactome R-OPU-1119625; GO: gibberellin biosynthetic process (GO:0009686)

Part of: Hormone signaling, transport, and metabolism